Organism: Eragrostis curvula
Source: MapMan bin assignment (PLAZA 5.0)

Genes assigned to this bin (2):
- EJB05_03716
- EJB05_03325

MapMan bin: Carbohydrate metabolism > galactose metabolism > D-galactokinase
Identifier: 3.7.1
Parent bin: Carbohydrate metabolism > galactose metabolism
